Riboflavin biosynthesis in Prosthecodimorpha hirschii

Class: Cofactor biosynthesis. Proteins placed by automatic annotation (unreviewed entries).

Sub-pathway: 2-hydroxy-3-oxobutyl phosphate from D-ribulose 5-phosphate
Step 1 of 1: 3,4-dihydroxy-2-butanone-4-phosphate synthase (EC 4.1.99.12). Genes: ribB (ABB55_23390, A0A0P6VU69)
  D-ribulose 5-phosphate = (2S)-2-hydroxy-3-oxobutyl phosphate + formate + H(+) [RHEA:18457]

Sub-pathway: 5-amino-6-(D-ribitylamino)uracil from GTP
Step 1 of 4: GTP cyclohydrolase II (EC 3.5.4.25). Genes: ribA (ABB55_26125, A0A0P6W9M7)
  GTP + 4 H2O = 2,5-diamino-6-hydroxy-4-(5-phosphoribosylamino)-pyrimidine + formate + 2 phosphate + 3 H(+) [RHEA:23704]
Step 2 of 4: diaminohydroxyphosphoribosylaminopyrimidine deaminase (EC 3.5.4.26); 5-amino-6-(5-phosphoribosylamino)uracil reductase (EC 1.1.1.193). Genes: ABB55_24235 (A0A0P6VQ83)
  2,5-diamino-6-hydroxy-4-(5-phosphoribosylamino)-pyrimidine + H2O + H(+) = 5-amino-6-(5-phospho-D-ribosylamino)uracil + NH4(+) [RHEA:21868]
  5-amino-6-(5-phospho-D-ribitylamino)uracil + NADP(+) = 5-amino-6-(5-phospho-D-ribosylamino)uracil + NADPH + H(+) [RHEA:17845]

Sub-pathway: riboflavin from 2-hydroxy-3-oxobutyl phosphate and 5-amino-6-(D-ribitylamino)uracil
Step 1 of 2: 6,7-dimethyl-8-ribityllumazine synthase (EC 2.5.1.78). Genes: ribH (ABB55_24245, A0A0N8GFQ2)
  (2S)-2-hydroxy-3-oxobutyl phosphate + 5-amino-6-(D-ribitylamino)uracil = 6,7-dimethyl-8-(1-D-ribityl)lumazine + phosphate + 2 H2O + H(+) [RHEA:26152]

Not placed at a step:
Other members. Genes: ABB55_19270 (A0A0P6VTD1)
